Organism: Thermotalea metallivorans. Proteins placed by automatic annotation (unreviewed entries).

Member: N-acetylglucosaminyldiphosphoundecaprenol N-acetyl-beta-D-mannosaminyltransferase (EC 2.4.1.187). Genes: tagA (AN619_23440, A0A140L1M1)
  UDP-N-acetyl-alpha-D-mannosamine + N-acetyl-alpha-D-glucosaminyl-di-trans,octa-cis-undecaprenyl diphosphate = N-acetyl-beta-D-mannosaminyl-(1->4)-N-acetyl-alpha-D-glucosaminyl di-trans,octa-cis-undecaprenyl diphosphate + UDP + H(+) [RHEA:16053]

Pathway: teichoic acid biosynthesis (cell wall biogenesis) in Thermotalea metallivorans.
